RNA processing > RNA modification > adenosine deamination > TAD2-TAD3 tRNA adenosine deaminase complex
Elaeis guineensis, MapMan bin assignment (PLAZA 5.0)

Identifier: 16.5.1.2
Parent bin: RNA processing > RNA modification > adenosine deamination
Child terms with annotated genes: RNA processing > RNA modification > adenosine deamination > TAD2-TAD3 tRNA adenosine deaminase complex > component TAD2 (1); RNA processing > RNA modification > adenosine deamination > TAD2-TAD3 tRNA adenosine deaminase complex > component TAD3 (1)

RNA processing > RNA modification > adenosine deamination > TAD2-TAD3 tRNA adenosine deaminase complex > component TAD2 (1):
- p5.00_sc00119_p0012

RNA processing > RNA modification > adenosine deamination > TAD2-TAD3 tRNA adenosine deaminase complex > component TAD3 (1):
- p5.00_sc00005_p0169
